Organism: Streptomyces cyaneogriseus subsp. noncyanogenus. Proteins placed by automatic annotation (unreviewed entries).

Sub-pathway: protein N(6)-(lipoyl)lysine from octanoyl-[acyl-carrier-protein]
Step 1 of 2: lipoyl(octanoyl) transferase (EC 2.3.1.181). Genes: lipB (TU94_09540, A0A0C5G0P7)
  octanoyl-[ACP] + L-lysyl-[protein] = N(6)-octanoyl-L-lysyl-[protein] + holo-[ACP] + H(+) [RHEA:17665]
Step 2 of 2: lipoyl synthase (EC 2.8.1.8). Genes: lipA (TU94_09545, A0A0C5FZA3)
  [[Fe-S] cluster scaffold protein carrying a second [4Fe-4S](2+) cluster] + N(6)-octanoyl-L-lysyl-[protein] + 2 oxidized [2Fe-2S]-[ferredoxin] + 2 S-adenosyl-L-methionine + 4 H(+) = [[Fe-S] cluster scaffold protein] + N(6)-[(R)-dihydrolipoyl]-L-lysyl-[protein] + 4 Fe(3+) + 2 hydrogen sulfide + 2 5'-deoxyadenosine + 2 L-methionine + 2 reduced [2Fe-2S]-[ferredoxin] [RHEA:16585]

Pathway: protein lipoylation via endogenous pathway (protein modification) in Streptomyces cyaneogriseus subsp. noncyanogenus.
